Organism: Psychrobacillus glaciei. Proteins placed by automatic annotation (unreviewed entries).

Sub-pathway: protein N(6)-(lipoyl)lysine from lipoate
Step 1 of 2: lipoate--protein ligase (EC 6.3.1.20). Genes: PB01_15250 (A0A5J6SQY7)
  L-lysyl-[lipoyl-carrier protein] + (R)-lipoate + ATP = N(6)-[(R)-lipoyl]-L-lysyl-[lipoyl-carrier protein] + AMP + diphosphate + H(+) [RHEA:49288]

Pathway: protein lipoylation via exogenous pathway (protein modification) in Psychrobacillus glaciei.
